Valine, leucine, and isoleucine metabolism in Aeromonas molluscorum 848
Subsystem of EMBL GEMs Aeromonas molluscorum 848, a genome-scale metabolic model of Aeromonas molluscorum 848. It holds 19 reactions and 20 genes.
The model file names no subsystems; reactions are grouped by the subsystem or pathway that their identifiers have in BiGG, VMH, KEGG or MetaCyc, so a group may be only a fragment of its pathway.

- H2O + (S)-3-Hydroxyisobutyryl-CoA => Coenzyme A + H+ + 3-Hydroxy-2-methylpropanoate in the cytosol. 3-hydroxyisobutyryl-CoA hydrolase (EC 3.1.2.4), no gene assigned.
- Nicotinamide adenine dinucleotide + 3-Hydroxy-2-methylpropanoate => H+ + Nicotinamide adenine dinucleotide - reduced + (S)-Methylmalonate semialdehyde in the cytosol. 3-hydroxyisobutyrate dehydrogenase (EC 1.1.1.35), encoded by WP_005899507.1 or WP_005907625.1.
- O2 + 2 Isobutyryl-CoA => 2 H2O + 2 2-Methylprop-2-enoyl-CoA in the cytosol. Acyl CoA dehydrogenase  isobutyryl CoA (EC 1.3.99.2), encoded by WP_005908043.1.
- (R)-2,3-Dihydroxy-3-methylbutanoate => 3-Methyl-2-oxobutanoate + H2O in the cytosol. Dihydroxy-acid dehydratase (2,3-dihydroxy-3-methylbutanoate) (EC 4.2.1.9), encoded by WP_005905756.1 or WP_005910398.1.
- 3-Methyl-2-oxobutanoate + Acetyl-CoA + H2O => 3-Carboxy-3-hydroxy-4-methylpentanoate + Coenzyme A + H+ in the cytosol. 2-isopropylmalate synthase (EC 2.3.3.13), encoded by WP_005899211.1 or WP_005899300.1.
- 2-Isopropylmaleate + H2O <=> 3-Carboxy-3-hydroxy-4-methylpentanoate in the cytosol. 2-isopropylmalate hydratase (EC 4.2.1.33), encoded by WP_005899294.1 and WP_005899296.1.
- 2-Oxoglutarate + L-Valine <=> 3-Methyl-2-oxobutanoate + L-Glutamate in the cytosol. Valine transaminase (EC 2.6.1.6), encoded by WP_005901381.1.
- 3-Methyl-2-oxobutanoate + L-Alanine => Pyruvate + L-Valine in the cytosol. Valine-pyruvate aminotransferase (EC 2.6.1.66), encoded by WP_005906983.1.
- 2-Oxobutanoate + H+ + Pyruvate => (S)-2-Aceto-2-hydroxybutanoate + CO2 in the cytosol. 2-aceto-2-hydroxybutanoate synthase (EC 2.2.1.6), encoded by WP_005899310.1 and WP_005899311.1.
- (S)-2-Aceto-2-hydroxybutanoate + H+ + Nicotinamide adenine dinucleotide phosphate - reduced <=> (R)-2,3-Dihydroxy-3-methylpentanoate + Nicotinamide adenine dinucleotide phosphate in the cytosol. Ketol-acid reductoisomerase (2-Acetolactate) (EC 1.1.1.86), encoded by WP_005908015.1.
- (R)-2,3-Dihydroxy-3-methylpentanoate => (S)-3-Methyl-2-oxopentanoate + H2O in the cytosol. Dihydroxy-acid dehydratase (2,3-dihydroxy-3-methylpentanoate) (EC 4.2.1.9), encoded by WP_005905756.1 or WP_005910398.1.
- 2-Oxoglutarate + L-Isoleucine <=> (S)-3-Methyl-2-oxopentanoate + L-Glutamate in the cytosol. Isoleucine transaminase (EC 2.6.1.42), encoded by WP_005901381.1.
- 4-Methyl-2-oxopentanoate + L-Glutamate => 2-Oxoglutarate + L-Leucine in the cytosol. Leucine transaminase (irreversible) (EC 2.6.1.67), encoded by WP_005901011.1 or WP_005901381.1.
- H+ + 2 Pyruvate => (S)-2-Acetolactate + CO2 in the cytosol. Acetolactate synthase (EC 2.2.1.6), encoded by (WP_005899310.1 and WP_005899311.1) or (WP_005901383.1 and WP_005901385.1).
- (R)-2,3-Dihydroxy-3-methylbutanoate + Nicotinamide adenine dinucleotide phosphate <=> (S)-2-Acetolactate + H+ + Nicotinamide adenine dinucleotide phosphate - reduced in the cytosol. Ketol-acid reductoisomerase (2,3-dihydroxy-3-methylbutanoate) (EC 1.1.1.86), encoded by WP_005908015.1.
- 3-Carboxy-2-hydroxy-4-methylpentanoate + Nicotinamide adenine dinucleotide => 3-Carboxy-4-methyl-2-oxopentanoate + H+ + Nicotinamide adenine dinucleotide - reduced in the cytosol. 3-isopropylmalate dehydrogenase (EC 1.1.1.85), encoded by WP_005899298.1.
- 3-Carboxy-4-methyl-2-oxopentanoate + H+ => 4-Methyl-2-oxopentanoate + CO2 in the cytosol. 2-Oxo-4-methyl-3-carboxypentanoate decarboxylation (EC 1.1.1.85), encoded by WP_005899298.1 (can also be spontaneous).
- 3-Carboxy-2-hydroxy-4-methylpentanoate <=> 2-Isopropylmaleate + H2O in the cytosol. 3-isopropylmalate dehydratase (EC 4.2.1.33), encoded by WP_005899294.1 and WP_005899296.1.
- L-Threonine => 2-Oxobutanoate + Ammonium in the cytosol. L-threonine deaminase (EC 4.3.1.19), encoded by WP_005895965.1 or WP_005905754.1.

Genes: WP_005899310.1, WP_005899311.1, WP_005901383.1, WP_005901385.1, WP_005908043.1, WP_005905756.1, WP_005910398.1, WP_005899507.1, WP_005907625.1, WP_005901381.1, WP_005899298.1, WP_005899294.1, WP_005899296.1, WP_005899211.1, WP_005899300.1, WP_005908015.1, WP_005901011.1, WP_005895965.1, WP_005905754.1, WP_005906983.1